CTP biosynthesis via de novo pathway in Cobetia crustatorum

Class: Pyrimidine metabolism. Proteins placed by automatic annotation (unreviewed entries).

Sub-pathway: UDP from UMP (UMPK route)
Step 1 of 1: UMP kinase (EC 2.7.4.22). Genes: pyrH (FQP86_14190, A0A558HGT3)
  UMP + ATP = UDP + ADP [RHEA:24400]

Sub-pathway: CTP from UDP
Step 2 of 2: CTP synthase (glutamine hydrolyzing) (EC 6.3.4.2). Genes: pyrG (FQP86_14465, A0A558HH67)
  UTP + L-glutamine + ATP + H2O = CTP + L-glutamate + ADP + phosphate + 2 H(+) [RHEA:26426]
  L-glutamine + H2O = L-glutamate + NH4(+) [RHEA:15889]
  UTP + NH4(+) + ATP = CTP + ADP + phosphate + 2 H(+) [RHEA:16597]
